Folate biosynthesis in unclassified Prevotella (metagenomic species pangenome msp_0948)
Subsystem of Gut microbiome atlas model msp_0948, a genome-scale metabolic model of unclassified Prevotella (metagenomic species pangenome msp_0948). It holds 4 reactions.
The model file names no subsystems; reactions are grouped by the subsystem or pathway that their identifiers have in BiGG, VMH, KEGG or MetaCyc, so a group may be only a fragment of its pathway.

reaction | equation | compartment | EC | gene rule | PMID
Tetrahydrofolate:L-glutamate gamma-ligase (ADP-forming) | ATP + L-Glutamate + Tetrahydrofolate => ADP + Phosphate + H+ + THF-L-glutamate | cytosol | 6.3.2.17 | - | -
7,8-dihydropteroate:L-glutamate ligase (ADP-forming) | ATP + L-Glutamate + Dihydropteroate => ADP + Phosphate + H+ + Dihydrofolate | cytosol | 6.3.2.12, 6.3.2.17 | - | -
ATP:2-amino-4-hydroxy-6-hydroxymethyl-7,8-dihydropteridine | ATP + 6-hydroxymethyl dihydropterin => AMP + 2-Amino-4-hydroxy-6-hydroxymethyl-7-8-dihydropteridinediphosphate | cytosol | 2.7.6.3 | - | -
2-Amino-4-hydroxy-6-(erythro-1,2,3-trihydroxypropyl) | 3 H2O + 7,8-Dihydroneopterin 3'-triphosphate => 3 Phosphate + 3 H+ + Dihydroneopterin | cytosol | 3.1.3.1 | - | -